Organism: Bergeyella cardium HPQL, genome GCF_009914665.1 (Bacteroidota); 3 of 5 orthologous groups of one pathway present.

- XapA, Purine nucleoside phosphorylase (COG0005; EC 2.4.2.1): DBX24_RS09030 (WP_160224643.1, 270 aa)
  (1) a purine D-ribonucleoside + phosphate = a purine nucleobase + alpha-D-ribose 1-phosphate. (2) a purine 2'-deoxy-D-ribonucleoside + phosphate = a purine nucleobase + 2-deoxy-alpha-D-ribose 1-phosphate
- Apt, Adenine/guanine phosphoribosyltransferases (COG0503; EC 2.4.2.7): DBX24_RS02850 (WP_120488477.1, 175 aa)
  AMP + diphosphate = 5-phospho-alpha-D-ribose 1-diphosphate + adenine
- HptA, Hypoxanthine-guanine phosphoribosyltransferase (COG0634; EC 2.4.2.8): DBX24_RS00540 (WP_160223632.1, 185 aa)
  IMP + diphosphate = hypoxanthine + 5-phospho-alpha-D-ribose 1-diphosphate
Not found in this genome: DeoD (COG0813), Hpt1 (COG2236)

Pathway or system: Purine salvage.
